A KEGG organism pathway
Organism: Nicotiana tomentosiformis (Eukaryotes > Plants > Eudicots > Nightshade family)
The steps and any description are KEGG's general ones. This genome's genes are matched to them by orthology.

Genes
104114671: uncharacterized protein LOC104114671 isoform X1 [K01278; EC 3.4.14.5]
104106615: ALG-2 interacting protein X [K12200]
104091292: ALG-2 interacting protein X-like [K12200]
104086762: ESCRT-related protein CHMP1B [K12197]
104116131: ESCRT-related protein CHMP1A-like [K12197]
104111919: vacuolar protein sorting-associated protein 32 homolog 2-like [K12194]
104084628: vacuolar protein sorting-associated protein 32 homolog 2-like [K12194]
104089892: vacuolar protein sorting-associated protein 32 homolog 2 [K12194]
104104184: vacuolar protein sorting-associated protein 32 homolog 2-like [K12194]
104116250: charged multivesicular body protein 7 isoform X1 [K15053]
104105227: protein SUPPRESSOR OF K(+) TRANSPORT GROWTH DEFECT 1 [K12196]
104107174: protein SUPPRESSOR OF K(+) TRANSPORT GROWTH DEFECT 1-like [K12196]
104108179: protein SUPPRESSOR OF K(+) TRANSPORT GROWTH DEFECT 1-like [K12196]
104093735: protein SUPPRESSOR OF K(+) TRANSPORT GROWTH DEFECT 1-like isoform X1 [K12196]
104110145: protein ELC-like [K12183]
104121521: protein ELC [K12183]
104098820: protein ELC-like [K12183]

This pathway is Virion - Hepatitis viruses - Nicotiana tomentosiformis.
KEGG pathway nto03272
Class: Genetic Information Processing > Information processing in viruses
